One subsystem of AGORA2 Cohnella laeviribosi DSM 21336, a genome-scale metabolic model of Cohnella laeviribosi DSM 21336, version 2.01: 25 reactions and 32 genes.

reaction | equation | compartment | EC | gene rule | PMID
alcohol dehydrogenase (ethanol) | Ethanol + NAD+ ⇌ Acetaldehyde + H+ + NADH | cytosol | 1.1.1.1, 1.1.1.71 | F560_RS0110210 or F560_RS0115620 or F560_RS22210 | -
Aldehyde Dehydrogenase (Acetaldehyde, NAD) | Acetaldehyde + H2O + NAD+ → Acetate + 2 H+ + NADH | cytosol | 1.2.1.3, 1.2.1.5 | F560_RS0101960 or F560_RS0117445 | -
Acetyl Coenzyme A Synthetase | Acetate + ATP + CoA → Acetyl-CoA + AMP + Diphosphate | cytosol | 6.2.1.1 | F560_RS0117605 | -
pyruvate dehydrogenase (dihydrolipoamide) reversible | S-Acetyldihydrolipoamide + CoA ⇌ Acetyl-CoA + dihydrolipoamide | cytosol | 2.3.1.12 | F560_RS0115985 | -
pyruvate dehydrogenase (dihydrolipoamide dehydrogenase) | dihydrolipoamide + NAD+ → H+ + lipoamide + NADH | cytosol | 1.8.1.4 | F560_RS0114810 or F560_RS0115990 | -
aldehyde dehydrogenase D glyceraldehyde NAD | D-Glyceraldehyde + H2O + NAD+ → D-glycerate + 2 H+ + NADH | cytosol | - | F560_RS0117445 or F560_RS0101960 | -
Enolase | D-Glycerate 2-phosphate ⇌ H2O + Phosphoenolpyruvate | cytosol | 4.2.1.11 | F560_RS0106480 | -
Pyruvate Kinase | ADP + H+ + Phosphoenolpyruvate → ATP + Pyruvate | cytosol | 2.7.1.40 | F560_RS0103295 or F560_RS0108380 | -
Pyruvate,phosphate dikinase. | ATP + phosphate + Pyruvate → AMP + H+ + Phosphoenolpyruvate + Diphosphate | cytosol | 2.7.9.1 | F560_RS0104790 | -
phosphoenolpyruvate synthase | ATP + H2O + Pyruvate → AMP + 2 H+ + Phosphoenolpyruvate + phosphate | cytosol | 2.7.9.2 | F560_RS0119135 | -
glucose-1-phosphate adenylyltransferase | ATP + D-Glucose 1-phosphate + H+ → ADP alpha-D-glucoside(2-) + Diphosphate | cytosol | 2.7.7.27 | F560_RS0104945 and F560_RS0104950 | -
Hexokinase (D-Glucose:ATP) | ATP + D-glucose → ADP + D-Glucose 6-phosphate + H+ | cytosol | 2.7.1.1, 2.7.1.2 | F560_RS0112675 or F560_RS0102485 or F560_RS0106410 or F560_RS22615 | -
alpha-D-Glucose 6-phosphate ketol-isomerase | D-Glucose 6-phosphate ⇌ beta-D-glucose 6-phosphate | cytosol | 5.3.1.9 | F560_RS0111125 | -
beta-D-Glucose 6-phosphate ketol-isomerase | beta-D-glucose 6-phosphate ⇌ D-Fructose 6-phosphate | cytosol | 5.3.1.9 | F560_RS0111125 | -
Phosphofructokinase | ATP + D-Fructose 6-phosphate → ADP + D-Fructose 1,6-bisphosphate + H+ | cytosol | 2.7.1.11 | F560_RS0104110 | -
Fructose-Bisphosphate Aldolase | D-Fructose 1,6-bisphosphate ⇌ Dihydroxyacetone phosphate + Glyceraldehyde 3-phosphate | cytosol | 4.1.2.13 | F560_RS0102660 or F560_RS0116765 or F560_RS0119790 | -
Triose-Phosphate Isomerase | Dihydroxyacetone phosphate ⇌ Glyceraldehyde 3-phosphate | cytosol | 5.3.1.1 | F560_RS0106470 | -
Glyceraldehyde-3-Phosphate Dehydrogenase | Glyceraldehyde 3-phosphate + NAD+ + phosphate ⇌ 3-Phospho-D-glyceroyl phosphate + H+ + NADH | cytosol | 1.2.1.12, 1.2.1.59 | F560_RS0104800 or F560_RS0106460 | -
Phosphoglycerate Kinase | 3-Phospho-D-glycerate + ATP ⇌ 3-Phospho-D-glyceroyl phosphate + ADP | cytosol | 2.7.2.3 | F560_RS0106465 | -
Fructose-Bisphosphatase | D-Fructose 1,6-bisphosphate + H2O → D-Fructose 6-phosphate + phosphate | cytosol | 3.1.3.11 | F560_RS0116170 or F560_RS0102860 | -
Glucose-6-Phosphate Isomerase | D-Glucose 6-phosphate ⇌ D-Fructose 6-phosphate | cytosol | 5.3.1.9 | F560_RS0111125 | -
Phosphoglucomutase | D-Glucose 1-phosphate ⇌ D-Glucose 6-phosphate | cytosol | 5.4.2.2, 5.4.2.5, 5.4.2.8 | - | -
ATPD-glucose 6-phosphotransferase | ATP + beta D-glucose → ADP + beta-D-glucose 6-phosphate + H+ | cytosol | 2.7.1.1 | F560_RS0102485 or F560_RS0106410 or F560_RS22615 or F560_RS0112675 | -
Phosphofructokinase | ATP + D-Tagatose 6-phosphate → ADP + H+ + D-Tagatose 1,6-biphosphate | cytosol | 2.7.1.11 | F560_RS0104110 | -
Phosphoglycerate Mutase | D-Glycerate 2-phosphate ⇌ 3-Phospho-D-glycerate | cytosol | 5.4.2.1, 5.4.2.11, 5.4.2.12 | F560_RS0106475 | -

Subsystem: Glycolysis/gluconeogenesis